Riboflavin metabolism in Comamonas serinivorans DSM 26136
Subsystem of EMBL GEMs Comamonas serinivorans DSM 26136, a genome-scale metabolic model of Comamonas serinivorans DSM 26136. It holds 3 reactions and 3 genes.
The model file names no subsystems; reactions are grouped by the subsystem or pathway that their identifiers have in BiGG, VMH, KEGG or MetaCyc, so a group may be only a fragment of its pathway.

reaction | equation | compartment | EC | gene rule | PMID
ACP1 FMN | FMN + H2O => Phosphate + Riboflavin | cytosol | 3.1.3.2 | WP_087278279.1 | -
GTP cyclohydrolase II | GTP + 3 H2O => Formate + 2 H+ + Diphosphate + 2 5 Diamino 6 hydroxy 4 5 phosphoribosylamino pyrimidine | cytosol | - | WP_087280880.1 | -
Diaminohydroxyphosphoribosylaminopyrimidine deaminase | H+ + H2O + 2 5 Diamino 6 hydroxy 4 5 phosphoribosylamino pyrimidine => 5-Amino-6-(5'-phosphoribosylamino)uracil + Ammonium | cytosol | - | WP_087278588.1 | -